# RNA processing > pre-mRNA splicing > U1/U2/U4/U5-associated Sm accessory ribonucleoprotein complex > component Sm-D1

Organism: Oryza brachyantha
Source: MapMan bin assignment (PLAZA 5.0)

Genes assigned to this bin (2):
- LOC102709992 (small nuclear ribonucleoprotein SmD1a)
- LOC102717516 (small nuclear ribonucleoprotein SmD1a)

Identifier: 16.2.2.2
Parent bin: RNA processing > pre-mRNA splicing > U1/U2/U4/U5-associated Sm accessory ribonucleoprotein complex
